Glycerophospholipid metabolism - Aureibacter tunicatorum
KEGG pathway atk00564
Organism: Aureibacter tunicatorum (Prokaryotes > Bacteria > Bacteroidota > Aureibacter)
Derived from the reference map by orthology, which does not show that the pathway is active here.
Class: Metabolism > Lipid metabolism

Phosphatidylethanolamine (PE) biosynthesis, PA => PS => PE (module M00093, complete in this genome):
1) Phosphatidate => CDP-diacylglycerol. CTP + Phosphatidate <=> Diphosphate + CDP-diacylglycerol (R01799, EC 2.7.7.41). Catalysed by phosphatidate cytidylyltransferase: AUTU_37270.
2) CDP-diacylglycerol => Phosphatidylserine. CDP-diacylglycerol + L-Serine <=> CMP + Phosphatidylserine (R01800, EC 2.7.8.8). Catalysed by CDP-diacylglycerol---serine O-phosphatidyltransferase: AUTU_36980.
3) Phosphatidylserine => Phosphatidylethanolamine. Phosphatidylserine <=> Phosphatidylethanolamine + CO2 (R02055, EC 4.1.1.65). Catalysed by phosphatidylserine decarboxylase: psd (AUTU_45610).

Further reactions:
  1,2-Diacyl-sn-glycerol => Phosphatidate. ATP + 1,2-Diacyl-sn-glycerol <=> ADP + Phosphatidate (R02240, EC 2.7.1.107). Catalysed by diacylglycerol kinase (ATP): AUTU_18540.
  sn-Glycero-3-phosphocholine => sn-Glycerol 3-phosphate + Choline. sn-Glycero-3-phosphocholine + H2O <=> Choline + sn-Glycerol 3-phosphate (R01030, EC 3.1.4.46). Catalysed by glycerophosphoryl diester phosphodiesterase: AUTU_08560, AUTU_08640.
  sn-Glycerol 3-phosphate <=> Glycerone phosphate. sn-Glycerol 3-phosphate + NAD+ <=> Glycerone phosphate + NADH + H+ (R00842, EC 1.1.1.94). Catalysed by glycerol-3-phosphate dehydrogenase (NAD(P)+): gpsA (AUTU_13190).
  1-Acyl-sn-glycerol 3-phosphate => Phosphatidate. Phosphatidate + CoA <=> 1-Acyl-sn-glycerol 3-phosphate + Acyl-CoA (R02241, EC 2.3.1.51). Catalysed by 1-acyl-sn-glycerol-3-phosphate acyltransferase: AUTU_25880, plsC (AUTU_32790).
  sn-Glycerol 3-phosphate <=> Glycerone phosphate. sn-Glycerol 3-phosphate + NADP+ <=> Glycerone phosphate + NADPH + H+ (R00844, EC 1.1.1.94). Catalysed by glycerol-3-phosphate dehydrogenase (NAD(P)+): gpsA.
  sn-Glycerol 3-phosphate <=> Glycerone phosphate. sn-Glycerol 3-phosphate + FAD <=> Glycerone phosphate + FADH2 (R00848, EC 1.1.5.3). Catalysed by glycerol-3-phosphate dehydrogenase: glpA (AUTU_09580).
  sn-Glycero-3-phosphoethanolamine => Ethanolamine + sn-Glycerol 3-phosphate. sn-Glycero-3-phosphoethanolamine + H2O <=> Ethanolamine + sn-Glycerol 3-phosphate (R01470, EC 3.1.4.46). Catalysed by glycerophosphoryl diester phosphodiesterase: AUTU_08560, AUTU_08640.

Modules complete in this genome:
  Phosphatidylethanolamine (PE) biosynthesis, PA => PS => PE (M00093)
